Triacylglycerol biosynthesis in Nocardia asteroides NBRC 15531

Class: Glycerolipid metabolism. Proteins placed by automatic annotation (unreviewed entries).

Member: diacylglycerol O-acyltransferase (EC 2.3.1.20). Genes: NCAST_17_00970 (U5E762), NCAST_33_00780 (U5E9E7), NCAST_32_00220 (U5EDX3), NCAST_32_08800 (U5EJ69), NCAST_37_00050 (U5EN28)
  an acyl-CoA + a 1,2-diacyl-sn-glycerol = a triacyl-sn-glycerol + CoA [RHEA:10868]
Other members. Genes: NCAST_25_02360 (U5EI40)
